Lipid metabolism > fatty acid biosynthesis > endoplasmic reticulum-localized fatty acid elongase (FAE) system > fatty acid elongation complex > condensing enzyme activities > 3-ketoacyl-CoA synthase (KCS)
Allium sativum, MapMan bin assignment (PLAZA 5.0)

Identifier: 5.1.6.1.4.1
Parent bin: Lipid metabolism > fatty acid biosynthesis > endoplasmic reticulum-localized fatty acid elongase (FAE) system > fatty acid elongation complex > condensing enzyme activities

Genes assigned to this bin (41):
- Asa0G00217
- Asa0G00218
- Asa0G00301
- Asa0G01159
- Asa0G01911
- Asa0G02174
- Asa0G04143
- Asa0G04779
- Asa0G05159
- Asa0G05268
- Asa0G05359
- Asa1G02974
- Asa1G04198
- Asa2G00177
- Asa2G00769
- Asa2G00771
- Asa2G02138
- Asa2G02185
- Asa2G06454
- Asa2G06455
- Asa2G06666
- Asa3G02498
- Asa3G04965
- Asa4G01205
- Asa4G03832
- Asa4G03847
- Asa4G05728
- Asa5G00025
- Asa5G02092
- Asa6G01015
- Asa6G03641
- Asa6G04474
- Asa6G05192
- Asa6G05371
- Asa6G05422
- Asa7G00542
- Asa7G00565
- Asa7G02111
- Asa7G03574
- Asa7G05425
- Asa7G05433
